MapMan bin: Photosynthesis > photophosphorylation > chlororespiration > NADH dehydrogenase-like (NDH) complex > assembly and maintenance > assembly factor (NDF5)
Species: Actinidia chinensis
Database: MapMan bin assignment (PLAZA 5.0)
Identifier: 1.1.8.1.6.7
Parent bin: Photosynthesis > photophosphorylation > chlororespiration > NADH dehydrogenase-like (NDH) complex > assembly and maintenance

Genes assigned to this bin (2):
- Actinidia30556
- Actinidia22086
